Pathway: RNA polymerase - Ovis canadensis (bighorn sheep)
KEGG pathway ocan03020
Organism: Ovis canadensis (bighorn sheep) (Eukaryotes > Animals > Mammals > Artiodactyla)
Projected from a reference pathway through KEGG orthologs, so not all of it need apply to this organism.
Only part of this genome's gene assignments is listed here.
Class: Genetic Information Processing > Transcription

[Genes]
  POLR1H (138425650): DNA-directed RNA polymerase I subunit RPA12 [K03000]
  POLR1B (138436901): DNA-directed RNA polymerase I subunit RPA2 [K03002; EC 2.7.7.6]
  POLR1F (138438776): DNA-directed RNA polymerase I subunit RPA43 [K03004]
  POLR1E (138433457): DNA-directed RNA polymerase I subunit RPA49 [K03005]
  POLR2A (138447455): DNA-directed RNA polymerase II subunit RPB1 [K03006; EC 2.7.7.6]
  POLR2L (138929798): DNA-directed RNA polymerases I, II, and III subunit RPABC5 [K03007]
  POLR2J (138429591): DNA-directed RNA polymerase II subunit RPB11 [K03008]
  POLR2K (138445939): DNA-directed RNA polymerases I, II, and III subunit RPABC4 [K03009]
  POLR2E (138441261): DNA-directed RNA polymerases I, II, and III subunit RPABC1 [K03013]
  POLR2H (138434991): DNA-directed RNA polymerases I, II, and III subunit RPABC3 [K03016]
  138441363: DNA-directed RNA polymerases I and III subunit RPAC2 [K03020]
  POLR3B (138437623): DNA-directed RNA polymerase III subunit RPC2 [K03021; EC 2.7.7.6]
  POLR3H (138437949): DNA-directed RNA polymerase III subunit RPC8 [K03022]
  POLR3F (138417492): DNA-directed RNA polymerase III subunit RPC6 [K03025]
  POLR1C (138426002): DNA-directed RNA polymerases I and III subunit RPAC1 [K03027]
  POLR3E (138429729): DNA-directed RNA polymerase III subunit RPC5 [K14721]
  POLR2M (138443643): DNA-directed RNA polymerase II subunit GRINL1A [K21987]
